Pathway: Inositol phosphate metabolism - Synechococcus elongatus PCC 7942 = FACHB-805
KEGG pathway syf00562
Organism: Synechococcus elongatus PCC 7942 = FACHB-805 (Prokaryotes > Bacteria > Cyanobacteriota > Synechococcus)
The steps and any description are KEGG's general ones. This genome's genes are matched to them by orthology.
Class: Metabolism > Carbohydrate metabolism

Reactions:
1D-myo-Inositol 3-phosphate => myo-Inositol. 1D-myo-Inositol 3-phosphate + H2O <=> myo-Inositol + Orthophosphate (R01187, EC 3.1.3.25). Catalysed by myo-inositol-1(or 4)-monophosphatase: Synpcc7942_2582, Synpcc7942_1763.
Inositol 1-phosphate => myo-Inositol. Inositol 1-phosphate + H2O <=> myo-Inositol + Orthophosphate (R01185, EC 3.1.3.25). Catalysed by myo-inositol-1(or 4)-monophosphatase: Synpcc7942_2582, Synpcc7942_1763.
Glycerone phosphate => D-Glyceraldehyde 3-phosphate. D-Glyceraldehyde 3-phosphate <=> Glycerone phosphate (R01015, EC 5.3.1.1). Catalysed by triosephosphate isomerase (TIM): Synpcc7942_1261.
myo-Inositol 4-phosphate => myo-Inositol. myo-Inositol 4-phosphate + H2O <=> myo-Inositol + Orthophosphate (R01186, EC 3.1.3.25). Catalysed by myo-inositol-1(or 4)-monophosphatase: Synpcc7942_2582, Synpcc7942_1763.
